Organism: Oryza brachyantha
Source: MapMan bin assignment (PLAZA 5.0)

Subgroup 1 (4):
LOC102708998 LOC102711238 LOC102706648 LOC102699294

Subgroup 2 (1):
- LOC102699294 (endoplasmic reticulum-Golgi intermediate compartment protein 3)

Subgroup 3 (1):
LOC102708263

K/HDEL-signature (2):
LOC102713130, OB05G31140

Membrane (2):
OB08G19110 OB06G34720

MapMan bin: Vesicle trafficking > Golgi-ER retrograde trafficking > protein cargo receptor activities
Identifier: 22.2.2
Parent bin: Vesicle trafficking > Golgi-ER retrograde trafficking
Child terms with annotated genes: Vesicle trafficking > Golgi-ER retrograde trafficking > protein cargo receptor activities > cargo receptor (ERV-A) (4); Vesicle trafficking > Golgi-ER retrograde trafficking > protein cargo receptor activities > cargo receptor (ERV-B) (1); Vesicle trafficking > Golgi-ER retrograde trafficking > protein cargo receptor activities > cargo receptor (PDI-C) (1); Vesicle trafficking > Golgi-ER retrograde trafficking > protein cargo receptor activities > K/HDEL-signature cargo receptor (ERD2) (2); Vesicle trafficking > Golgi-ER retrograde trafficking > protein cargo receptor activities > membrane protein cargo receptor (RER1) (2)
